UMP biosynthesis via salvage pathway in Yersinia thracica

Class: Pyrimidine metabolism. Proteins placed by automatic annotation (unreviewed entries).

Sub-pathway: UMP from uridine
Step 1 of 1: uridine/cytidine kinase (EC 2.7.1.48). Genes: b2066 (ERS008472_02249, A0A0T9NSM8)
  uridine + ATP = UMP + ADP + H(+) [RHEA:16825]
  cytidine + ATP = CMP + ADP + H(+) [RHEA:24674]

Sub-pathway: uracil from uridine (phosphorylase route)
Step 1 of 1: uridine phosphorylase (EC 2.4.2.3); pyrimidine-nucleoside phosphorylase (EC 2.4.2.2). Genes: udp (ERS008472_02820, A0A0T9Q538)
  uridine + phosphate = alpha-D-ribose 1-phosphate + uracil [RHEA:24388]

Sub-pathway: UMP from uracil
Step 1 of 1: uracil phosphoribosyltransferase (EC 2.4.2.9). Genes: upp (ERS008472_00516, A0A0T9NHJ5)
  UMP + diphosphate = 5-phospho-alpha-D-ribose 1-diphosphate + uracil [RHEA:13017]
